Organism: Odoribacter splanchnicus DSM 20712. Proteins placed by automatic annotation (unreviewed entries).

Sub-pathway: menaquinol from 1,4-dihydroxy-2-naphthoate
Step 1 of 2: 1,4-dihydroxy-2-naphthoate polyprenyltransferase (EC 2.5.1.74). Genes: menA (Odosp_0150, F9Z2Y2)
  an all-trans-polyprenyl diphosphate + 1,4-dihydroxy-2-naphthoate + H(+) = a 2-demethylmenaquinol + CO2 + diphosphate [RHEA:26478]
Step 2 of 2: demethylmenaquinone methyltransferase (EC 2.1.1.163). Genes: menG (Odosp_0149, F9Z2Y1)
  a 2-demethylmenaquinol + S-adenosyl-L-methionine = a menaquinol + S-adenosyl-L-homocysteine + H(+) [RHEA:42640]

Not placed at a step:
Member: 2-succinyl-5-enolpyruvyl-6-hydroxy-3-cyclohexene-1-carboxylic-acid synthase (EC 2.2.1.9). Genes: menD (Odosp_0382, F9Z4W5)
  isochorismate + 2-oxoglutarate + H(+) = 5-enolpyruvoyl-6-hydroxy-2-succinyl-cyclohex-3-ene-1-carboxylate + CO2 [RHEA:25593]
Member: 1,4-dihydroxy-2-naphthoyl-CoA synthase (EC 4.1.3.36). Genes: menB (Odosp_0383, F9Z4W6)
  2-succinylbenzoyl-CoA + H(+) = 1,4-dihydroxy-2-naphthoyl-CoA + H2O [RHEA:26562]

Pathway: menaquinone biosynthesis (quinol/quinone metabolism) in Odoribacter splanchnicus DSM 20712.
